One subsystem of EMBL GEMs Altererythrobacter xiamenensis CGMCC 1 12494, a genome-scale metabolic model of Altererythrobacter xiamenensis CGMCC 1 12494: 3 reactions and 1 gene.
The model file names no subsystems; reactions are grouped by the subsystem or pathway that their identifiers have in BiGG, VMH, KEGG or MetaCyc, so a group may be only a fragment of its pathway.

reaction | equation | compartment | EC | gene rule | PMID
D Fructose 1 phosphate D glyceraldehyde 3 phosphate lyase | D-Fructose 1-phosphate ⇌ Dihydroxyacetone phosphate + D-Glyceraldehyde | cytosol | 4.1.2.13 | - | -
Mannose 1 phosphate guanylyltransferase | GTP + H+ + D-Mannose 1-phosphate → GDP-D-mannose + Diphosphate | cytosol | 2.7.7.13 | WP_086438803.1 | -
D sorbitol dehydrogenase  D fructose producing | Nicotinamide adenine dinucleotide + D-Sorbitol → D-Fructose + H+ + Nicotinamide adenine dinucleotide - reduced | cytosol | 1.1.1.15 | - | -

Subsystem: Fructose and mannose metabolism